Lipid IV(A) biosynthesis in Commensalibacter melissae

Class: Glycolipid biosynthesis. Proteins placed by automatic annotation (unreviewed entries).

Sub-pathway: lipid IV(A) from (3R)-3-hydroxytetradecanoyl-[acyl-carrier-protein] and UDP-N-acetyl-alpha-D-glucosamine
Step 2 of 6: UDP-3-O-acyl-N-acetylglucosamine deacetylase (EC 3.5.1.108). Genes: lpxC (DK869_02895, A0A318N3X1)
  a UDP-3-O-[(3R)-3-hydroxyacyl]-N-acetyl-alpha-D-glucosamine + H2O = a UDP-3-O-[(3R)-3-hydroxyacyl]-alpha-D-glucosamine + acetate [RHEA:67816]
Step 6 of 6: tetraacyldisaccharide 4'-kinase (EC 2.7.1.130). Genes: lpxK (DK869_06700, A0A318NBY4)
  a lipid A disaccharide + ATP = a lipid IVA + ADP + H(+) [RHEA:67840]
